Pyridoxal 5'-phosphate salvage in Actinomadura soli

Class: Cofactor metabolism. Proteins placed by automatic annotation (unreviewed entries).

Sub-pathway: pyridoxal 5'-phosphate from pyridoxine 5'-phosphate
Step 1 of 1: pyridoxal 5'-phosphate synthase (EC 1.4.3.5). Genes: pdxH (ETD83_24780, A0A5C4J823)
  pyridoxine 5'-phosphate + O2 = pyridoxal 5'-phosphate + H2O2 [RHEA:15149]
  pyridoxamine 5'-phosphate + O2 + H2O = pyridoxal 5'-phosphate + H2O2 + NH4(+) [RHEA:15817]
